UDP-N-acetyl-alpha-D-glucosamine biosynthesis in Actinomadura citrea

Class: Nucleotide-sugar biosynthesis. Proteins placed by automatic annotation (unreviewed entries).

Sub-pathway: UDP-N-acetyl-alpha-D-glucosamine from N-acetyl-alpha-D-glucosamine 1-phosphate
Step 1 of 1: UDP-N-acetylglucosamine diphosphorylase (EC 2.7.7.23); glucosamine-1-phosphate N-acetyltransferase (EC 2.3.1.157). Genes: glmU (BJ999_001572, A0A7Y9G7F9)
  N-acetyl-alpha-D-glucosamine 1-phosphate + UTP + H(+) = UDP-N-acetyl-alpha-D-glucosamine + diphosphate [RHEA:13509]
  alpha-D-glucosamine 1-phosphate + acetyl-CoA = N-acetyl-alpha-D-glucosamine 1-phosphate + CoA + H(+) [RHEA:13725]
